One subsystem of KBase model GCF_000092305.1, a genome-scale metabolic model of Methanocaldococcus infernus ME: 4 reactions and 2 genes.
The model file names no subsystems; reactions are grouped by the subsystem or pathway that their identifiers have in BiGG, VMH, KEGG or MetaCyc, so a group may be only a fragment of its pathway.

1. Biotin synthase, EC 2.8.1.6
   S-Adenosyl-L-methionine + S + Dethiobiotin → L-Methionine + H+ + BIOT + 5'-Deoxyadenosine  (cytosol)
   Genes: bioB [METIN_RS00400]

2. Cobalt-precorrin-2 C(20)-methyltransferase, EC 2.1.1.151
   S-Adenosyl-L-methionine + 2 H+ + Cobalt-precorrin 2 ⇌ S-Adenosyl-homocysteine + Cobalt-precorrin 3  (cytosol)
   Genes: cobI [METIN_RS00560]

3. thiazole phosphate synthesis
   ATP + L-Tyrosine + L-Cysteine + 1-deoxy-D-xylulose5-phosphate → H2O + CO2 + PPi + AMP + L-Alanine + 2 H+ + 4-Methyl-5--2-phosphoethyl-thiazole + 4-Hydroxy-benzylalcohol  (cytosol)

4. S-adenosylmethione:2-demethylmenaquinone methyltransferase
   S-Adenosyl-L-methionine + 2-Demethylmenaquinone 8 → S-Adenosyl-homocysteine + H+ + Menaquinone 8  (cytosol)

Subsystem: Cofactor and Prosthetic Group Biosynthesis